# Predicted complex CERT1-EYA1-EYA4-MTM1 and others
Organism: Homo sapiens
Complex Portal accession: CPX-17728

Components:
- EYA4 (Protein phosphatase EYA4, UniProt O95677)
- PTPN9 (Tyrosine-protein phosphatase non-receptor type 9, UniProt P43378)
- MTM1 (Myotubularin, UniProt Q13496)
- SIX5 (Homeobox protein SIX5, UniProt Q8N196)
- EYA1 (Protein phosphatase EYA1, UniProt Q99502)
- CERT1 (Ceramide transfer protein, UniProt Q9Y5P4)

hu.MAP: huMAP3_14496.1
Evidence: machine learning method evidence used in automatic assertion (ECO:0008004)